Organism: Arabidopsis thaliana
Source: MapMan bin assignment (PLAZA 5.0)

Genes assigned to this bin (8):
- HMA1 (heavy metal atpase 1)
- HMA2 (heavy metal atpase 2)
- HMA3 (heavy metal atpase 3)
- HMA4 (heavy metal atpase 4)
- HMA5 (heavy metal atpase 5)
- PAA1
- PAA2
- RAN1 (copper-exporting ATPase / responsive-to-antagonist 1 / copper-transporting ATPase (RAN1))

MapMan bin: Solute transport > primary active transport > P-type ATPase superfamily > P1 family > P1B-type heavy metal cation-transporting ATPase (HMA)
Identifier: 24.1.2.1.1
Parent bin: Solute transport > primary active transport > P-type ATPase superfamily > P1 family
